UMP biosynthesis via de novo pathway in Herminiimonas arsenicoxydans

Class: Pyrimidine metabolism. Proteins placed by automatic annotation (unreviewed entries).

Sub-pathway: (S)-dihydroorotate from bicarbonate
Step 1 of 3: carbamoyl-phosphate synthase (glutamine-hydrolyzing) (EC 6.3.5.5); glutaminase (EC 3.5.1.2). Genes: carA (HEAR1164, A4G4A5)
  hydrogencarbonate + L-glutamine + 2 ATP + H2O = carbamoyl phosphate + L-glutamate + 2 ADP + phosphate + 2 H(+) [RHEA:18633]
  L-glutamine + H2O = L-glutamate + NH4(+) [RHEA:15889]
Step 1 of 3: carbamoyl-phosphate synthase (glutamine-hydrolyzing) (EC 6.3.5.5); carbamoyl-phosphate synthase (ammonia) (EC 6.3.4.16). Genes: carB (HEAR1165, A4G4A6)
  hydrogencarbonate + L-glutamine + 2 ATP + H2O = carbamoyl phosphate + L-glutamate + 2 ADP + phosphate + 2 H(+) [RHEA:18633]
  hydrogencarbonate + NH4(+) + 2 ATP = carbamoyl phosphate + 2 ADP + phosphate + 2 H(+) [RHEA:18029]
Step 3 of 3: dihydroorotase (EC 3.5.2.3). Genes: pyrC (HEAR0229, A4G1S1)
  (S)-dihydroorotate + H2O = N-carbamoyl-L-aspartate + H(+) [RHEA:24296]
